Peptidoglycan biosynthesis - Candidatus Electronema aureum
KEGG pathway eaq00550
Organism: Candidatus Electronema aureum (Prokaryotes > Bacteria > Thermodesulfobacteriota > Electronema)
Derived from the reference map by orthology, which does not show that the pathway is active here.
Only part of this genome's gene assignments is listed here.
Class: Metabolism > Glycan biosynthesis and metabolism

Peptidoglycan is a macromolecule made of long aminosugar strands cross-linked by short peptides. It forms the cell wall in bacteria surrounding the cytoplasmic membrane. The glycan strands are typically comprised of repeating N-acetylglucosamine (GlcNAc) and N-acetylmuramic acid (MurNAc) disaccharides. Each MurNAc is linked to a peptide of three to five amino acid residues. Disaccharide subunits are first assembled on the cytoplasmic side of the bacterial membrane on a polyisoprenoid anchor (lipid I and II). Polymerization of disaccharide subunits by transglycosylases and cross-linking of glycan strands by transpeptidases occur on the other side of the membrane. Bacterial cell wall biosynthesis inhibitors form a major class of antibiotics.

Reactions:
  UDP-N-acetyl-alpha-D-glucosamine => UDP-N-acetyl-3-(1-carboxyvinyl)-D-glucosamine. Phosphoenolpyruvate + UDP-N-acetyl-alpha-D-glucosamine <=> UDP-N-acetyl-3-(1-carboxyvinyl)-D-glucosamine + Orthophosphate (R00660, EC 2.5.1.7). Catalysed by UDP-N-acetylglucosamine 1-carboxyvinyltransferase: murA (LDFHOB_07265).
  UDP-N-acetyl-3-(1-carboxyvinyl)-D-glucosamine => UDP-N-acetylmuramate. UDP-N-acetylmuramate + NAD+ <=> UDP-N-acetyl-3-(1-carboxyvinyl)-D-glucosamine + NADH + H+ (R03191, EC 1.3.1.98). Catalysed by UDP-N-acetylmuramate dehydrogenase: murB (LDFHOB_05515).
  UDP-N-acetylmuramate => UDP-N-acetylmuramoyl-L-alanine. ATP + UDP-N-acetylmuramate + L-Alanine <=> ADP + Orthophosphate + UDP-N-acetylmuramoyl-L-alanine (R03193, EC 6.3.2.8). Catalysed by UDP-N-acetylmuramate--alanine ligase: murC (LDFHOB_05510).
  UDP-N-acetylmuramoyl-L-alanine => UDP-N-acetylmuramoyl-L-alanyl-D-glutamate. ATP + UDP-N-acetylmuramoyl-L-alanine + D-Glutamate <=> ADP + Orthophosphate + UDP-N-acetylmuramoyl-L-alanyl-D-glutamate (R02783, EC 6.3.2.9). Catalysed by UDP-N-acetylmuramoylalanine--D-glutamate ligase: murD (LDFHOB_05500).
  UDPMurNAc(oyl-L-Ala-D-gamma-Glu-L-Lys-D-Ala-D-Ala) + di-trans,poly-cis-Undecaprenyl phosphate => MurAc(oyl-L-Ala-D-gamma-Glu-L-Lys-D-Ala-D-Ala)-diphospho-undecaprenol. UDPMurNAc(oyl-L-Ala-D-gamma-Glu-L-Lys-D-Ala-D-Ala) + di-trans,poly-cis-Undecaprenyl phosphate <=> UMP + MurAc(oyl-L-Ala-D-gamma-Glu-L-Lys-D-Ala-D-Ala)-diphospho-undecaprenol (R05629, EC 2.7.8.13). Catalysed by phospho-N-acetylmuramoyl-pentapeptide-transferase: mraY (LDFHOB_05345).
  MurAc(oyl-L-Ala-D-gamma-Glu-L-Lys-D-Ala-D-Ala)-diphospho-undecaprenol => Undecaprenyl-diphospho-N-acetylmuramoyl-(N-acetylglucosamine)-L-alanyl-gamma-D-glutamyl-L-lysyl-D-alanyl-D-alanine. MurAc(oyl-L-Ala-D-gamma-Glu-L-Lys-D-Ala-D-Ala)-diphospho-undecaprenol + UDP-N-acetyl-alpha-D-glucosamine <=> Undecaprenyl-diphospho-N-acetylmuramoyl-(N-acetylglucosamine)-L-alanyl-gamma-D-glutamyl-L-lysyl-D-alanyl-D-alanine + UDP (R05662, EC 2.4.1.227). Catalysed by UDP-N-acetylglucosamine--N-acetylmuramyl-(pentapeptide) pyrophosphoryl-undecaprenol N-acetylglucosamine transferase: murG (LDFHOB_05505).
  UDP-N-acetylmuramoyl-L-alanyl-D-glutamyl-6-carboxy-L-lysyl-D-alanyl-D-alanine + di-trans,poly-cis-Undecaprenyl phosphate => Undecaprenyl-diphospho-N-acetylmuramoyl-L-alanyl-D-glutamyl-meso-2,6-diaminopimeloyl-D-alanyl-D-alanine. UDP-N-acetylmuramoyl-L-alanyl-D-glutamyl-6-carboxy-L-lysyl-D-alanyl-D-alanine + di-trans,poly-cis-Undecaprenyl phosphate <=> UMP + Undecaprenyl-diphospho-N-acetylmuramoyl-L-alanyl-D-glutamyl-meso-2,6-diaminopimeloyl-D-alanyl-D-alanine (R05630, EC 2.7.8.13). Catalysed by phospho-N-acetylmuramoyl-pentapeptide-transferase: mraY.
  Undecaprenyl-diphospho-N-acetylmuramoyl-L-alanyl-D-glutamyl-meso-2,6-diaminopimeloyl-D-alanyl-D-alanine => Undecaprenyl-diphospho-N-acetylmuramoyl-(N-acetylglucosamine)-L-alanyl-D-glutamyl-meso-2,6-diaminopimeloyl-D-alanyl-D-alanine. Undecaprenyl-diphospho-N-acetylmuramoyl-L-alanyl-D-glutamyl-meso-2,6-diaminopimeloyl-D-alanyl-D-alanine + UDP-N-acetyl-alpha-D-glucosamine <=> Undecaprenyl-diphospho-N-acetylmuramoyl-(N-acetylglucosamine)-L-alanyl-D-glutamyl-meso-2,6-diaminopimeloyl-D-alanyl-D-alanine + UDP (R05032, EC 2.4.1.227). Catalysed by UDP-N-acetylglucosamine--N-acetylmuramyl-(pentapeptide) pyrophosphoryl-undecaprenol N-acetylglucosamine transferase: murG.
  UDP-N-acetyl-3-(1-carboxyvinyl)-D-glucosamine => UDP-N-acetylmuramate. UDP-N-acetylmuramate + NADP+ <=> UDP-N-acetyl-3-(1-carboxyvinyl)-D-glucosamine + NADPH + H+ (R03192, EC 1.3.1.98). Catalysed by UDP-N-acetylmuramate dehydrogenase: murB.
  di-trans,poly-cis-Undecaprenyl diphosphate => di-trans,poly-cis-Undecaprenyl phosphate. di-trans,poly-cis-Undecaprenyl diphosphate + H2O <=> di-trans,poly-cis-Undecaprenyl phosphate + Orthophosphate (R05627, EC 3.6.1.27). Catalysed by undecaprenyl-diphosphatase: uppP (LDFHOB_11810).

Other genes on the map:
  ftsI (LDFHOB_05335): cell division protein FtsI (penicillin-binding protein 3) [K03587; EC 3.4.16.4]
  pbpC (LDFHOB_13420): penicillin-binding protein 1C [K05367; EC 2.4.99.28]
  mrdA (LDFHOB_06790): penicillin-binding protein 2 [K05515; EC 3.4.16.4]
  rodA (LDFHOB_06785): peptidoglycan glycosyltransferase [K05837; EC 2.4.99.28]
